A KEGG organism pathway
Organism: Sphingomonas hengshuiensis (Prokaryotes > Bacteria > Alphaproteobacteria > Sphingomonas)
Projected from a reference pathway through KEGG orthologs, so not all of it need apply to this organism.

Reactions:
  Daidzin => Daidzein. Daidzin + H2O <=> Daidzein + beta-D-Glucose (R13051, EC 3.2.1.21). Catalysed by beta-glucosidase: TS85_04160, TS85_07370, TS85_11250, TS85_12400, TS85_13105, TS85_14050, TS85_16930.
  Genistin => Genistein. Genistin + H2O <=> Genistein + beta-D-Glucose (R13052, EC 3.2.1.21). Catalysed by beta-glucosidase: TS85_04160, TS85_07370, TS85_11250, TS85_12400, TS85_13105, TS85_14050, TS85_16930.
  Isoquercitrin => Quercetin. Isoquercitrin + H2O <=> Quercetin + beta-D-Glucose (R13065, EC 3.2.1.21). Catalysed by beta-glucosidase: TS85_04160, TS85_07370, TS85_11250, TS85_12400, TS85_13105, TS85_14050, TS85_16930.
  Naringenin 7-O-beta-D-glucoside => Naringenin. Naringenin 7-O-beta-D-glucoside + H2O <=> Naringenin + beta-D-Glucose (R13081, EC 3.2.1.21). Catalysed by beta-glucosidase: TS85_04160, TS85_07370, TS85_11250, TS85_12400, TS85_13105, TS85_14050, TS85_16930.

The pathway described above: Degradation of flavonoids - Sphingomonas hengshuiensis
KEGG pathway sphi00946
Class: Metabolism > Biosynthesis of other secondary metabolites

Flavonoids are polyphenolic compounds with the C6-C3-C6 skeleton structure. Natural flavonoids, including their O-glycoside and C-glycoside forms, are synthesized as plant secondary metabolites and thus ubiquitously found in foods of plant origin. Because of the potential health benefits of dietary flavonoids, there has been much interest in characterizing the involvement of gut microbiome and identifying key metabolites and their interactions. For example, equol metabolized from soy products is known to have estrogenic activity.
